D-Amino acid metabolism - Cellulophaga lytica HI1
KEGG pathway clh00470
Organism: Cellulophaga lytica HI1 (Prokaryotes > Bacteria > Bacteroidota > Cellulophaga)
The steps and any description are KEGG's general ones. This genome's genes are matched to them by orthology.
Class: Metabolism > Metabolism of other amino acids

[Hydroxyproline degradation, trans-4-hydroxy-L-proline => 2-oxoglutarate (module M00948, partly present)]
(1) Hydroxyproline <=> cis-4-Hydroxy-D-proline (R03296, EC 5.1.1.8). Catalysed by 4-hydroxyproline epimerase: IX49_16340.
(2) cis-4-Hydroxy-D-proline => 1-Pyrroline-4-hydroxy-2-carboxylate. Reaction R11428. No gene is listed for this step.
(3) 1-Pyrroline-4-hydroxy-2-carboxylate => 2,5-Dioxopentanoate. 1-Pyrroline-4-hydroxy-2-carboxylate + H2O <=> 2,5-Dioxopentanoate + Ammonia (R02280, EC 3.5.4.22). Catalysed by 1-pyrroline-4-hydroxy-2-carboxylate deaminase: IX49_16330.
(4) 2,5-Dioxopentanoate => 2-Oxoglutarate. 2,5-Dioxopentanoate + NADP+ + H2O <=> 2-Oxoglutarate + NADPH + H+ (R00264, EC 1.2.1.26). Catalysed by 2,5-dioxopentanoate dehydrogenase: IX49_16335.

[Further reactions]
- L-Alanine <=> D-Alanine (R00401, EC 5.1.1.1). Catalysed by alanine racemase: IX49_05790.
- D-Alanine => D-Alanyl-D-alanine. ATP + 2 D-Alanine <=> ADP + Orthophosphate + D-Alanyl-D-alanine (R01150, EC 6.3.2.4). Catalysed by D-alanine-D-alanine ligase: IX49_02565.
- L-Aspartate <=> D-Aspartate (R00491, EC 5.1.1.13). Catalysed by aspartate racemase: IX49_01580.
- D-Glutamine => D-Glutamate. D-Glutamine + H2O <=> D-Glutamate + Ammonia (R01579, EC 3.5.1.2). Catalysed by glutaminase: IX49_01115.
- D-Glutamate => UDP-N-acetylmuramoyl-L-alanyl-D-glutamate. ATP + UDP-N-acetylmuramoyl-L-alanine + D-Glutamate <=> ADP + Orthophosphate + UDP-N-acetylmuramoyl-L-alanyl-D-glutamate (R02783, EC 6.3.2.9). Catalysed by UDP-N-acetylmuramoylalanine--D-glutamate ligase: IX49_10020.
- N-Acetyl-D-glutamate <=> N-Acetyl-L-glutamate (R13097, EC 5.1.1.25). Catalysed by L-Ala-D/L-Glu epimerase / N-acetyl-D-glutamate racemase: IX49_12550.
- L-Glutamate <=> D-Glutamate (R00260, EC 5.1.1.3). Catalysed by glutamate racemase: IX49_09655.
- D-Phenylalanine => Phenylpyruvate. D-Phenylalanine + H2O + Quinone <=> Phenylpyruvate + Ammonia + Hydroquinone (R01374, EC 1.4.5.1). Catalysed by D-amino-acid dehydrogenase: IX49_16345.
- LL-2,6-Diaminoheptanedioate <=> meso-2,6-Diaminoheptanedioate (R02735, EC 5.1.1.7). Catalysed by diaminopimelate epimerase: IX49_16740.
- meso-2,6-Diaminoheptanedioate => L-Lysine. meso-2,6-Diaminoheptanedioate <=> L-Lysine + CO2 (R00451, EC 4.1.1.20). Catalysed by diaminopimelate decarboxylase: IX49_00185.
